Organism: Zea mays
Source: MapMan bin assignment (PLAZA 5.0)

Genes assigned to this bin (1):
- LOC100281847 (uncharacterized LOC100281847)

MapMan bin: Lipid metabolism > lipid degradation > sphingolipid degradation > sphingosine-1-phosphate lyase
Identifier: 5.7.5.4
Parent bin: Lipid metabolism > lipid degradation > sphingolipid degradation
